Iron-sulfur cluster biosynthesis in Buchnera aphidicola (Schlechtendalia chinensis)

Class: Cofactor biosynthesis. Proteins placed by automatic annotation (unreviewed entries).

Member: cysteine desulfurase (EC 2.8.1.7). Genes: iscS (XW81_02790, A0A172WE79)
  (sulfur carrier)-H + L-cysteine = (sulfur carrier)-SH + L-alanine [RHEA:43892]
